Reactions with no subsystem in Burkholderia ambifaria (strain MC40-6) (part 5 of 7)
Subsystem of Path2Models BMID000000141403, a genome-scale metabolic model of Burkholderia ambifaria (strain MC40-6). It holds 964 reactions and 874 genes.

567. MNXR20970_i, EC 4.2.1.59
   a 3R-hydroxy cis Δ9-hexadecenoyl-[acp] <=> a trans-Δ3-cis-Δ9-hexadecenoyl-[acp] + H2O  (intracellular)

568. MNXR20971_i, EC 1.3.1.10
   H(+) + a trans-Δ3-cis-Δ9-hexadecenoyl-[acp] + NADPH <=> NADP(+) + a palmitoleoyl-[acp]  (intracellular)

569. MNXR23864_i, EC 1.1.1.100
   H(+) + NADPH + a 3-oxo-hexanoyl-[acp] <=> an (R)-3-hydroxyhexanoyl-[acp] + NADP(+)  (intracellular)
   Genes: MetaCyc_GH38_4780_MONOMER

570. MNXR23865_i, EC 4.2.1.59
   H2O + a trans hex-2-enoyl-[acp] <=> an (R)-3-hydroxyhexanoyl-[acp]  (intracellular)

571. MNXR62733_i, EC 1.1.1.100
   H(+) + NADPH + 3-oxo-eicosatrienoyl-CoA <=> NADP(+) + 3-hydroxy-eicosatrienoyl-CoA  (intracellular)
   Genes: MetaCyc_GH38_4780_MONOMER

572. MNXR23861_i, EC 1.1.1.100
   H(+) + NADPH + an acetoacetyl-[acp] <=> NADP(+) + a (R)-3-hydroxybutanoyl-[acp]  (intracellular)
   Genes: MetaCyc_GH38_4780_MONOMER

573. MNXR20006_i, EC 4.2.1.59
   H2O + a crotonyl-[acp] <=> a (R)-3-hydroxybutanoyl-[acp]  (intracellular)

574. MNXR64075_i, EC 1.1.1.100
   H(+) + a cis,cis-delta11,23-3-oxo-C42:2-[acp] + NADPH <=> a cis,cis-delta11,23-3-hydroxyC42:2-[acp] + NADP(+)  (intracellular)
   Genes: MetaCyc_GH38_4780_MONOMER

575. MNXR23874_i, EC 1.1.1.100
   H(+) + NADPH + a 3-oxo-dodecanoyl-[acp] <=> a (R)-3-hydroxydodecanoyl-[acp] + NADP(+)  (intracellular)
   Genes: MetaCyc_GH38_4780_MONOMER

576. MNXR23875_i, EC 4.2.1.59
   H2O + a trans dodec-2-enoyl-[acp] <=> a (R)-3-hydroxydodecanoyl-[acp]  (intracellular)

577. MNXR64058_i, EC 1.1.1.100
   H(+) + a cis,cis-delta5,17-3-oxo-C36:2-[acp] + NADPH <=> a cis,cis-delta5,17-3-hydroxyC36:2[acp] + NADP(+)  (intracellular)
   Genes: MetaCyc_GH38_4780_MONOMER

578. MNXR64025_i, EC 1.1.1.100
   H(+) + a cis,cis-delta17,35-3-oxo-C54:2-[acp] + NADPH <=> a cis,cis-delta17,35-3-hydroxyC54:2-[acp] + NADP(+)  (intracellular)
   Genes: MetaCyc_GH38_4780_MONOMER

579. MNXR23871_i, EC 1.1.1.100
   H(+) + NADPH + a 3-oxo-decanoyl-[acp] <=> NADP(+) + an (R)-3-hydroxydecanoyl-[acp]  (intracellular)
   Genes: MetaCyc_GH38_4780_MONOMER

580. MNXR20342_i, EC 4.2.1.59
   H2O + a trans-Δ2-decenoyl-[acp] <=> an (R)-3-hydroxydecanoyl-[acp]  (intracellular)
   Genes: MetaCyc_GH38_4161_MONOMER

581. MNXR64037_i, EC 1.1.1.100
   H(+) + a cis,cis-delta9,21-3-oxo-C40:2-[acp] + NADPH <=> a cis,cis-delta9,21-3-hydroxyC40:2-[acp] + NADP(+)  (intracellular)
   Genes: MetaCyc_GH38_4780_MONOMER

582. MNXR23868_i, EC 1.1.1.100
   H(+) + NADPH + a 3-oxo-octanoyl-[acp] <=> a (R)-3-hydroxyoctanoyl-[acp] + NADP(+)  (intracellular)
   Genes: MetaCyc_GH38_4780_MONOMER

583. MNXR20007_i, EC 4.2.1.59
   H2O + a trans oct-2-enoyl-[acp] <=> a (R)-3-hydroxyoctanoyl-[acp]  (intracellular)

584. MNXR64011_i, EC 1.1.1.100
   H(+) + a cis,cis-delta13,31-3-oxo-C50:2-[acp] + NADPH <=> a cis,cis-delta13,31-3-hydroxy C50:2-[acp] + NADP(+)  (intracellular)
   Genes: MetaCyc_GH38_4780_MONOMER

585. RXN-14050
   1-pyrroline-3-hydroxy-5-carboxylate + NADP(+) + 2 H2O <=> NADPH + H(+) + 4-hydroxy-L-glutamate: C5H8NO5  (intracellular)
   Genes: MetaCyc_GH38_116_MONOMER

586. MNXR23878_i, EC 1.1.1.100
   H(+) + NADPH + a 3-oxo-myristoyl-[acp] <=> NADP(+) + an (3R)-3-hydroxymyristoyl-[acp]  (intracellular)
   Genes: MetaCyc_GH38_4780_MONOMER

587. MNXR38093_i, EC 2.3.1.191
   H(+) + UDP-2,3-bis(3-hydroxytetradecanoyl)-D-glucosamine(2-) + holo-[acyl-carrier protein] <=> UDP-3-O-[(3R)-3-hydroxytetradecanoyl]-D-glucosamine(1-) + an (3R)-3-hydroxymyristoyl-[acp]  (intracellular)
   Genes: MetaCyc_GH38_1960_MONOMER

588. MNXR23879_i, EC 4.2.1.59
   H2O + a trans tetradec-2-enoyl-[acp] <=> an (3R)-3-hydroxymyristoyl-[acp]  (intracellular)
   Genes: MetaCyc_GH38_1959_MONOMER

589. MNXR38095_i, EC 2.3.1.129
   UDP-N-acetyl-alpha-D-glucosamine(2-) + an (3R)-3-hydroxymyristoyl-[acp] <=> UDP-3-O-[(3R)-3-hydroxytetradecanoyl]-N-acetyl-alpha-D-glucosamine + holo-[acyl-carrier protein]  (intracellular)
   Genes: MetaCyc_GH38_1958_MONOMER

590. MNXR62017_i, EC 2.3.1.39
   H(+) + holo-[acyl-carrier protein] + malonyl-CoA <=> CoA + a malonyl-[acp]  (intracellular)
   Genes: MetaCyc_GH38_1035_MONOMER or MetaCyc_GH38_1202_MONOMER

591. MNXR64045_i, EC 2.3.1.41
   a cis-delta5-C24:1-[acp] + a malonyl-[acp] <=> a cis-delta7-3-oxo-C26:1-[acp] + CO(2) + holo-[acyl-carrier protein]  (intracellular)
   Genes: MetaCyc_GH38_5608_MONOMER or MetaCyc_GH38_5609_MONOMER or MetaCyc_GH38_5776_MONOMER or MetaCyc_GH38_5777_MONOMER or MetaCyc_GH38_1034_MONOMER

592. MNXR64052_i, EC 1.1.1.100
   H(+) + a cis-delta7-3-oxo-C26:1-[acp] + NADPH <=> a cis-delta7-3-hydroxyC26:1-[acp] + NADP(+)  (intracellular)
   Genes: MetaCyc_GH38_4780_MONOMER

593. MNXR64065_i, EC 1.1.1.100
   H(+) + a cis,cis-delta15,27-3-oxo-C46:2-[acp] + NADPH <=> a cis,cis-delta15,27-3-hydroxyC46:2-[acp] + NADP(+)  (intracellular)
   Genes: MetaCyc_GH38_4780_MONOMER

594. MNXR20331_i, EC 1.3.1.10
   H(+) + a trans-2-enoyl-[acyl-carrier protein] + NADPH <=> NADP(+) + a 2,3,4-saturated fatty acyl-[acp]  (intracellular)

595. MNXR36837_i, EC 2.3.1.41
   CO(2) + a 3-oxoacyl-[acp] + holo-[acyl-carrier protein] <=> a 2,3,4-saturated fatty acyl-[acp] + a malonyl-[acp]  (intracellular)
   Genes: MetaCyc_GH38_4160_MONOMER or MetaCyc_GH38_4163_MONOMER or MetaCyc_GH38_1038_MONOMER or MetaCyc_GH38_2756_MONOMER or MetaCyc_GH38_5608_MONOMER or MetaCyc_GH38_5609_MONOMER or MetaCyc_GH38_5776_MONOMER or MetaCyc_GH38_5777_MONOMER or MetaCyc_GH38_1034_MONOMER

596. MNXR20330_i, EC 1.3.1.9
   H(+) + NADH(2-) + a trans-2-enoyl-[acyl-carrier protein] <=> a 2,3,4-saturated fatty acyl-[acp] + NAD(+)  (intracellular)

597. MNXR61473_i, EC 1.8.1.4
   H(+) + NADH(2-) + a [lipoyl-carrier protein] N6-lipoyl-L-lysine <=> a [lipoyl-carrier protein] N6-dihydrolipoyl-L-lysine + NAD(+)  (intracellular)
   Genes: MetaCyc_GH38_1174_MONOMER or MetaCyc_GH38_1472_MONOMER or MetaCyc_GH38_2102_MONOMER

598. Dihydrolipoamide:NAD+ oxidoreductase (MNXR55548_i), EC 1.8.1.4
   H(+) + NADH(2-) + lipoamide <=> (R)-dihydrolipoamide + NAD(+)  (intracellular)
   Genes: MetaCyc_GH38_1174_MONOMER or MetaCyc_GH38_1472_MONOMER or MetaCyc_GH38_2102_MONOMER

599. MNXR20832_i, EC 1.14.13.1
   2 H(+) + NADH(2-) + 5-methylsalicylate + dioxygen <=> CO(2) + H2O + NAD(+) + 4-methylcatechol  (intracellular)
   Genes: MetaCyc_GH38_4575_MONOMER

600. MNXR64082_i, EC 2.3.1.179
   a cis,cis-delta11,29-3-oxo-C48:2-[acp] + CO(2) + holo-[acyl-carrier protein] <=> a cis,cis-delta9,27-C46:2-[acp] + a malonyl-[acp]  (intracellular)
   Genes: MetaCyc_GH38_4160_MONOMER

601. MNXR64071_i, EC 2.3.1.179
   a malonyl-[acp] + a cis,cis-delta19-37-C56:2-[acp] <=> a cis,cis-delta21,39-3-oxo-C58:2-[acp] + CO(2) + holo-[acyl-carrier protein]  (intracellular)
   Genes: MetaCyc_GH38_4160_MONOMER

602. MNXR63809_i, EC 2.3.1.-
   holo-[acyl-carrier protein] + malonyl-CoA <=> CoA + a malonate decarboxylase (malonyl form)  (intracellular)
   Genes: MetaCyc_GH38_1202_MONOMER

603. MNXR23978_i, EC 4.1.1.87
   H(+) + a malonate decarboxylase (malonyl form) <=> CO(2) + a malonate decarboxylase (acetyl form)  (intracellular)
   Genes: MetaCyc_GH38_1196_MONOMER or MetaCyc_GH38_1197_MONOMER or MetaCyc_GH38_1198_MONOMER or MetaCyc_GH38_1199_MONOMER

604. MNXR23977_i, EC 2.3.1.187
   malonate(2-) + a malonate decarboxylase (acetyl form) <=> acetate + a malonate decarboxylase (malonyl form)  (intracellular)

605. O3-Acetyl-L-serine acetate-lyase (adding hydrogen sulfide) (MNXR15376_i), EC 2.5.1.47
   2 H(+) + acetate + L-selenocysteine zwitterion <=> H(+) + O-acetyl-L-serine zwitterion + hydrogen selenide  (intracellular)
   Genes: MetaCyc_GH38_6235_MONOMER or MetaCyc_GH38_966_MONOMER

606. malonate carboxy-lyase (biotin-independent/biotin-dependent) (MNXR8903_i), EC 4.1.1.88, 4.1.1.89
   H(+) + malonate(2-) <=> CO(2) + acetate  (intracellular)
   Genes: MetaCyc_GH38_1196_MONOMER or MetaCyc_GH38_1197_MONOMER or MetaCyc_GH38_1198_MONOMER or MetaCyc_GH38_1199_MONOMER

607. MNXR64088_i, EC 2.3.1.179
   a cis,cis-delta5,17-C36:2-[acp] + a malonyl-[acp] <=> a cis,cis-delta7,19-3-oxo-C38:2-[acp] + CO(2) + holo-[acyl-carrier protein]  (intracellular)
   Genes: MetaCyc_GH38_4160_MONOMER

608. MNXR64034_i, EC 2.3.1.41
   a cis-delta11-C30:1-[acp] + a malonyl-[acp] <=> a cis-delta13-3-oxo-C32:1-[acp] + CO(2) + holo-[acyl-carrier protein]  (intracellular)
   Genes: MetaCyc_GH38_5608_MONOMER or MetaCyc_GH38_5609_MONOMER or MetaCyc_GH38_5776_MONOMER or MetaCyc_GH38_5777_MONOMER or MetaCyc_GH38_1034_MONOMER

609. MNXR64039_i, EC 1.1.1.100
   H(+) + a cis-delta13-3-oxo-C32:1-[acp] + NADPH <=> a cis-delta13-3-hydroxyC32:1-[acp] + NADP(+)  (intracellular)
   Genes: MetaCyc_GH38_4780_MONOMER

610. MNXR64059_i, EC 1.1.1.100
   H(+) + a cis,cis-delta19,37-3-oxo-C56:2-[acp] + NADPH <=> a cis,cis-delta19,37-3-hydroxy-C56:2-[acp] + NADP(+)  (intracellular)
   Genes: MetaCyc_GH38_4780_MONOMER

611. MNXR64051_i, EC 1.1.1.100
   H(+) + a cis-delta15-3-oxo-C34:1-[acp] + NADPH <=> a cis-delta15-3-hydroxyC34:1-[acp] + NADP(+)  (intracellular)
   Genes: MetaCyc_GH38_4780_MONOMER

612. MNXR23888_i, EC 1.1.1.100
   H(+) + a 3-oxo-petroslinoyl-[acp] + NADPH <=> a (R)-3-hydroxypetroselinoyl-[acp] + NADP(+)  (intracellular)
   Genes: MetaCyc_GH38_4780_MONOMER

613. MNXR21506_i, EC 1.1.1.100
   H(+) + a 3-oxo-glutaryl-[acp] methyl ester + NADPH <=> a 3R-hydroxyglutaryl-[acp] methyl ester + NADP(+)  (intracellular)
   Genes: MetaCyc_GH38_4780_MONOMER

614. MNXR21507_i, EC 4.2.1.59
   a 3R-hydroxyglutaryl-[acp] methyl ester <=> an enoylglutaryl-[acp] methyl ester + H2O  (intracellular)

615. MNXR62989_i, EC 1.1.1.100
   H(+) + NADPH + 3-oxo-docosapentaenoyl-CoA <=> NADP(+) + 3-hydroxy-docosapentaenoyl-CoA  (intracellular)
   Genes: MetaCyc_GH38_4780_MONOMER

616. MNXR19616_i, EC 1.1.1.100
   H(+) + NADPH + a 3-oxoacyl-[acp] <=> NADP(+) + a (3R)-3-hydroxyacyl-[acyl-carrier protein]  (intracellular)
   Genes: MetaCyc_GH38_4780_MONOMER

617. MNXR19611_i, EC 4.2.1.59
   H2O + a trans-2-enoyl-[acyl-carrier protein] <=> a (3R)-3-hydroxyacyl-[acyl-carrier protein]  (intracellular)

618. MNXR64048_i, EC 2.3.1.179
   a cis,cis-delta5,23-C42:2-[acp] + a malonyl-[acp] <=> a cis,cis-delta7,25-3-oxo-C44:2-[acp] + CO(2) + holo-[acyl-carrier protein]  (intracellular)
   Genes: MetaCyc_GH38_4160_MONOMER

619. MNXR64047_i, EC 2.3.1.41
   a cis-delta13-C32:1-[acp] + a malonyl-[acp] <=> a cis-delta15-3-oxo-C34:1-[acp] + CO(2) + holo-[acyl-carrier protein]  (intracellular)
   Genes: MetaCyc_GH38_5608_MONOMER or MetaCyc_GH38_5609_MONOMER or MetaCyc_GH38_5776_MONOMER or MetaCyc_GH38_5777_MONOMER or MetaCyc_GH38_1034_MONOMER

620. MNXR64076_i, EC 2.3.1.179
   a cis,cis-delta15,27-C46:2-[acp] + a malonyl-[acp] <=> a cis,cis-delta17,29-3-oxo-C48:2-[acp] + CO(2) + holo-[acyl-carrier protein]  (intracellular)
   Genes: MetaCyc_GH38_4160_MONOMER

621. MNXR64038_i, EC 2.3.1.41
   a cis-docos-3-enoyl-[acp] + a malonyl-[acp] <=> a cis-delta5-3-oxo-C24:1-[acp] + CO(2) + holo-[acyl-carrier protein]  (intracellular)
   Genes: MetaCyc_GH38_5608_MONOMER or MetaCyc_GH38_5609_MONOMER or MetaCyc_GH38_5776_MONOMER or MetaCyc_GH38_5777_MONOMER or MetaCyc_GH38_1034_MONOMER

622. MNXR64010_i, EC 2.3.1.179
   a cis,cis-delta11,29-C48:2-[acp] + a malonyl-[acp] <=> a cis,cis-delta13,31-3-oxo-C50:2-[acp] + CO(2) + holo-[acyl-carrier protein]  (intracellular)
   Genes: MetaCyc_GH38_4160_MONOMER

623. MNXR64023_i, EC 2.3.1.179
   a cis,cis-delta7,19-C38:2-[acp] + a malonyl-[acp] <=> a cis,cis-delta9,21-3-oxo-C40:2-[acp] + CO(2) + holo-[acyl-carrier protein]  (intracellular)
   Genes: MetaCyc_GH38_4160_MONOMER

624. MNXR64055_i, EC 2.3.1.179
   a cis,cis-delta17,35-C54:2-[acp] + a malonyl-[acp] <=> a cis,cis-delta19,37-3-oxo-C56:2-[acp] + CO(2) + holo-[acyl-carrier protein]  (intracellular)
   Genes: MetaCyc_GH38_4160_MONOMER

625. MNXR64087_i, EC 2.3.1.179
   a cis,cis-delta17,29-C48:2-[acp] + a malonyl-[acp] <=> a cis,cis-delta19,31-3-oxo-C50:2-[acp] + CO(2) + holo-[acyl-carrier protein]  (intracellular)
   Genes: MetaCyc_GH38_4160_MONOMER

626. MNXR37884_i, EC 2.3.1.41
   CO(2) + a 3-oxo-myristoyl-[acp] + holo-[acyl-carrier protein] <=> a dodecanoyl-[acp] + a malonyl-[acp]  (intracellular)

627. MNXR64060_i, EC 2.3.1.179
   a cis,cis-delta13,25-C44:2-[acp] + a malonyl-[acp] <=> a cis,cis-delta15,27-3-oxo-C46:2-[acp] + CO(2) + holo-[acyl-carrier protein]  (intracellular)
   Genes: MetaCyc_GH38_4160_MONOMER

628. MNXR64046_i, EC 2.3.1.179
   a cis,cis-delta11,23-C42:2-[acp] + a malonyl-[acp] <=> a cis,cis-delta13,25-3-oxo-C44:2-[acp] + CO(2) + holo-[acyl-carrier protein]  (intracellular)
   Genes: MetaCyc_GH38_4160_MONOMER

629. MNXR37881_i, EC 2.3.1.41
   CO(2) + a 3-oxo-octanoyl-[acp] + holo-[acyl-carrier protein] <=> a malonyl-[acp] + a hexanoyl-[acp]  (intracellular)

630. MNXR62388_i, EC 2.3.1.180
   a 3-oxo-glutaryl-[acp] methyl ester + CoA + CO(2) <=> a malonyl-[acp] + malonyl-CoA methyl ester  (intracellular)

631. MNXR64030_i, EC 2.3.1.179
   a cis,cis-delta3,15-C34:2-[acp] + a malonyl-[acp] <=> a cis,cis-delta5,17-3-oxo-C36:2-[acp] + CO(2) + holo-[acyl-carrier protein]  (intracellular)
   Genes: MetaCyc_GH38_4160_MONOMER

632. MNXR64090_i, EC 2.3.1.179
   a cis,cis-delta15,33-C52:2-[acp] + a malonyl-[acp] <=> a cis,cis-delta17,35-3-oxo-C54:2-[acp] + CO(2) + holo-[acyl-carrier protein]  (intracellular)
   Genes: MetaCyc_GH38_4160_MONOMER

633. MNXR64081_i, EC 2.3.1.179
   a cis,cis-delta3,21-C40:2-[acp] + a malonyl-[acp] <=> a cis,cis-delta5,23-3-oxo-C42:2-[acp] + CO(2) + holo-[acyl-carrier protein]  (intracellular)
   Genes: MetaCyc_GH38_4160_MONOMER

634. MNXR61508_i, EC 2.3.1.41
   CO(2) + a 3-oxoacyl-[acp] + holo-[acyl-carrier protein] <=> a malonyl-[acp] + acyl-[acyl-carrier protein]  (intracellular)
   Genes: MetaCyc_GH38_4164_MONOMER or MetaCyc_GH38_5608_MONOMER or MetaCyc_GH38_5609_MONOMER or MetaCyc_GH38_5776_MONOMER or MetaCyc_GH38_5777_MONOMER or MetaCyc_GH38_1034_MONOMER

635. MNXR24531_i, EC 2.3.1.41
   CoA + CO(2) + a 3-oxo-behenoyl-[acp] <=> icosanoyl-CoA(4-) + a malonyl-[acp]  (intracellular)
   Genes: MetaCyc_GH38_4164_MONOMER or MetaCyc_GH38_2756_MONOMER or MetaCyc_GH38_5608_MONOMER or MetaCyc_GH38_5609_MONOMER or MetaCyc_GH38_5776_MONOMER or MetaCyc_GH38_5777_MONOMER or MetaCyc_GH38_1034_MONOMER

636. MNXR64070_i, EC 2.3.1.179
   a cis,cis-delta11,23-3-oxo-C42:2-[acp] + CO(2) + holo-[acyl-carrier protein] <=> a cis,cis-delta9,21-C40:2-[acp] + a malonyl-[acp]  (intracellular)
   Genes: MetaCyc_GH38_4160_MONOMER

637. MNXR47463_i, EC 2.3.1.41
   CO(2) + an acetoacetyl-[acp] + holo-[acyl-carrier protein] <=> acetyl-[acyl-carrier protein] + a malonyl-[acp]  (intracellular)
   Genes: MetaCyc_GH38_4160_MONOMER or MetaCyc_GH38_4163_MONOMER or MetaCyc_GH38_4164_MONOMER or MetaCyc_GH38_1038_MONOMER or MetaCyc_GH38_2756_MONOMER

638. MNXR64016_i, EC 2.3.1.179
   a cis,cis-delta13,31-C50:2-[acp] + a malonyl-[acp] <=> a cis,cis-delta15,33-3-oxo-C52:2-[acp] + CO(2) + holo-[acyl-carrier protein]  (intracellular)
   Genes: MetaCyc_GH38_4160_MONOMER

639. MNXR37883_i, EC 2.3.1.41
   CO(2) + a 3-oxo-dodecanoyl-[acp] + holo-[acyl-carrier protein] <=> a decanoyl-[acp] + a malonyl-[acp]  (intracellular)
   Genes: MetaCyc_GH38_4164_MONOMER

640. MNXR63795_i, EC 2.3.1.41
   H(+) + a decanoyl-[acp] + malonyl-CoA <=> CoA + CO(2) + a 3-oxo-dodecanoyl-[acp]  (intracellular)
   Genes: MetaCyc_GH38_4164_MONOMER or MetaCyc_GH38_5608_MONOMER or MetaCyc_GH38_5609_MONOMER or MetaCyc_GH38_5776_MONOMER or MetaCyc_GH38_5777_MONOMER or MetaCyc_GH38_1034_MONOMER

641. MNXR63793_i, EC 2.3.1.41
   H(+) + a hexanoyl-[acp] + malonyl-CoA <=> CoA + CO(2) + a 3-oxo-octanoyl-[acp]  (intracellular)
   Genes: MetaCyc_GH38_4164_MONOMER or MetaCyc_GH38_5608_MONOMER or MetaCyc_GH38_5609_MONOMER or MetaCyc_GH38_5776_MONOMER or MetaCyc_GH38_5777_MONOMER or MetaCyc_GH38_1034_MONOMER

642. MNXR63796_i, EC 2.3.1.41
   H(+) + a dodecanoyl-[acp] + malonyl-CoA <=> CoA + CO(2) + a 3-oxo-myristoyl-[acp]  (intracellular)
   Genes: MetaCyc_GH38_4164_MONOMER or MetaCyc_GH38_5608_MONOMER or MetaCyc_GH38_5609_MONOMER or MetaCyc_GH38_5776_MONOMER or MetaCyc_GH38_5777_MONOMER or MetaCyc_GH38_1034_MONOMER

643. MNXR62608_i, EC 4.1.1.32
   CO(2) + phosphoenolpyruvate + IDP <=> ITP(3-) + oxaloacetate  (intracellular)
   Genes: MetaCyc_GH38_4414_MONOMER

644. MNXR24112_i, EC 1.2.4.1
   H(+) + pyruvate + a [pyruvate dehydrogenase E2 protein] N6-lipoyl-L-lysine <=> CO(2) + a [pyruvate dehydrogenase E2 protein] N6-S-acetyldihydrolipoyl-L-lysine  (intracellular)
   Genes: MetaCyc_GH38_3386_MONOMER or MetaCyc_GH38_1796_MONOMER or MetaCyc_GH38_2104_MONOMER

645. MNXR62612_i
   Thiamine diphosphate + a [pyruvate dehydrogenase E2 protein] N6-S-acetyldihydrolipoyl-L-lysine <=> a [pyruvate dehydrogenase E2 protein] N6-lipoyl-L-lysine + 2-Hydroxyethyl-ThPP  (intracellular)
   Genes: MetaCyc_GH38_3386_MONOMER or MetaCyc_GH38_1796_MONOMER or MetaCyc_GH38_2104_MONOMER

646. 2-Acetolactate pyruvate-lyase (carboxylating) (MNXR56370_i), EC 2.2.1.6
   pyruvate + 2-Hydroxyethyl-ThPP <=> H(+) + 2-acetyllactate + Thiamine diphosphate  (intracellular)
   Genes: BamMC406_0138 or BamMC406_2180 or BamMC406_2181 or BamMC406_3674

647. MNXR57101_i, EC 2.7.6.2
   H(+) + AMP + Thiamine diphosphate <=> ATP + thiamine(1+)  (intracellular)

648. MNXR5047_i, EC 3.1.3.2
   H2O + thiamine(1+) monophosphate(2-) <=> thiamine(1+) + phosphate  (intracellular)
   Genes: MetaCyc_GH38_4412_MONOMER or MetaCyc_GH38_1351_MONOMER

649. MNXR62231_i
   2-Hydroxymuconate semialdehyde + CO(2) <=> H(+) + H(+) + 2-hydroxy-5-carboxymuconate-6-semialdehyde  (intracellular)

650. MNXR21085_i
   H(+) + 2-hydroxy-5-carboxymuconate-6-semialdehyde <=> 3,4-dihydroxybenzoate + dioxygen  (intracellular)
   Genes: MetaCyc_GH38_4207_MONOMER

651. MNXR22215_i
   2 Fe(2+) + 2 dioxygen <=> 2 Fe(3+) + 2 superoxide  (intracellular)

652. MNXR62621_i
   H(+) + Fe(2+) + hydrogen peroxide <=> Fe(3+) + H2O + hydroxyl  (intracellular)

653. MNXR62372_i
   H(+) + 8-oxo-dGTP <=> dGTP(3-) + hydroxyl  (intracellular)

654. MNXR62371_i
   H(+) + 8-oxo-GTP <=> GTP + hydroxyl  (intracellular)

655. superoxide:superoxide oxidoreductase (MNXR4893_i), EC 1.15.1.1
   2 H(+) + 2 superoxide <=> hydrogen peroxide + dioxygen  (intracellular)
   Genes: MetaCyc_GH38_2531_MONOMER

656. MNXR22261_i, EC 1.4.3.19
   H(+) + 2-iminoacetate + hydrogen peroxide <=> glycine + dioxygen  (intracellular)

657. MNXR36124_i, EC 3.4.11.2
   S-alkyl-L-cysteine + glycine <=> a [Cys-Gly]-S-conjugate + H2O  (intracellular)
   Genes: MetaCyc_GH38_920_MONOMER

658. MNXR63160_i, EC 3.4.11.2
   H2O + 4-hydroxy-2-nonenal-[Cys-Gly] conjugate <=> glycine + 4-hydroxy-2-nonenal-[L-Cys] conjugate  (intracellular)

659. MNXR20389_i, EC 1.4.4.2
   glycine + a [glycine-cleavage complex H protein] N6-lipoyl-L-lysine <=> a [glycine-cleavage complex H protein] N6-aminomethyldihydrolipoyl-L-lysine + CO(2)  (intracellular)
   Genes: MetaCyc_GH38_149_MONOMER

660. MNXR63792_i, EC 2.3.1.41
   H(+) + a butyryl-[acp] + malonyl-CoA <=> CoA + CO(2) + a 3-oxo-hexanoyl-[acp]  (intracellular)
   Genes: MetaCyc_GH38_4164_MONOMER or MetaCyc_GH38_5608_MONOMER or MetaCyc_GH38_5609_MONOMER or MetaCyc_GH38_5776_MONOMER or MetaCyc_GH38_5777_MONOMER or MetaCyc_GH38_1034_MONOMER

661. MNXR37880_i, EC 2.3.1.41
   CO(2) + a 3-oxo-hexanoyl-[acp] + holo-[acyl-carrier protein] <=> a butyryl-[acp] + a malonyl-[acp]  (intracellular)
   Genes: MetaCyc_GH38_4164_MONOMER

662. MNXR23948_i, EC 1.3.1.9
   H(+) + NADH(2-) + a crotonyl-[acp] <=> a butyryl-[acp] + NAD(+)  (intracellular)

663. MNXR22195_i, EC 1.2.1.-
   H2O + NAD(+) + phosphonoacetaldehyde <=> 2 H(+) + NADH(2-) + hydrogen phosphonatoacetate(2-)  (intracellular)
   Genes: MetaCyc_GH38_5267_MONOMER or MetaCyc_GH38_3150_MONOMER

664. MNXR26379_i, EC 1.17.1.4
   2 H(+) + NADH(2-) + urate <=> 9H-xanthine + H2O + NAD(+)  (intracellular)
   Genes: MetaCyc_GH38_751_MONOMER or MetaCyc_GH38_752_MONOMER

665. RXN-13872
   NAD(+) <=> cyclic ADP-ribose: C15H20N5O13P2 + nicotinamide  (intracellular)

666. MNXR11688_i, EC 4.2.1.84
   H2O + 3-cyanopyridine <=> nicotinamide  (intracellular)
   Genes: MetaCyc_GH38_6345_MONOMER or MetaCyc_GH38_6346_MONOMER

667. RXN-13873
   cyclic ADP-ribose: C15H20N5O13P2 + H2O <=> ADP-D-ribose + H(+)  (intracellular)

668. MNXR62107_i, EC 1.8.1.-
   H2O + NAD(+) + a primary alcohol <=> H(+) + NADH(2-) + alkyl hydroperoxide  (intracellular)
   Genes: MetaCyc_GH38_5660_MONOMER or MetaCyc_GH38_6175_MONOMER or MetaCyc_GH38_6241_MONOMER or MetaCyc_GH38_6318_MONOMER or MetaCyc_GH38_3497_MONOMER or MetaCyc_GH38_4060_MONOMER or MetaCyc_GH38_4243_MONOMER or MetaCyc_GH38_25_MONOMER or MetaCyc_GH38_711_MONOMER or MetaCyc_GH38_1107_MONOMER or MetaCyc_GH38_1820_MONOMER or MetaCyc_GH38_1904_MONOMER

669. MNXR63926_i, EC 1.11.1.15
   thioredoxin + alkyl hydroperoxide <=> thioredoxin disulfide + H2O + a primary alcohol  (intracellular)
   Genes: MetaCyc_GH38_4061_MONOMER

670. Glycerophosphodiester glycerophosphohydrolase (MNXR59196_i), EC 3.1.4.46
   H2O + glycerol 1-phosphodiester <=> H(+) + sn-glycerol 3-phosphate(2-) + a primary alcohol  (intracellular)
   Genes: MetaCyc_GH38_4235_MONOMER or MetaCyc_GH38_342_MONOMER

671. MNXR61450_i, EC 1.11.1.15
   [protein]-disulfide + H2O + a primary alcohol <=> alkyl hydroperoxide + 2 peptidyl-cysteine  (intracellular)
   Genes: MetaCyc_GH38_4061_MONOMER

672. MNXR61487_i, EC 2.1.1.63
   a DNA containing 6-O-methylguanine + peptidyl-cysteine <=> DNA (without 6-O-methylguanine) + a protein-S-methyl-L-cysteine  (intracellular)
   Genes: MetaCyc_GH38_1988_MONOMER or MetaCyc_GH38_2494_MONOMER

673. MNXR55516_i, EC 1.1.5.3, 1.1.99.5
   Ubiquinone-8 + sn-glycerol 3-phosphate(2-) <=> ubiquinol-8 + glycerone phosphate  (intracellular)
   Genes: MetaCyc_GH38_2673_MONOMER

674. MNXR49865_i, EC 1.1.5.3
   glycerone phosphate + an electron-transfer-related quinol <=> an electron-transfer-related quinone + sn-glycerol 3-phosphate(2-)  (intracellular)
   Genes: MetaCyc_GH38_2673_MONOMER

675. MNXR49244_i, EC 1.1.5.-
   pyruvate + an electron-transfer-related quinol <=> an electron-transfer-related quinone + (R)-lactate  (intracellular)

676. RXN-13805
   hexadecanedioyl-CoA: C37H60N7O19P3S + sn-glycerol 3-phosphate(2-) <=> CoA + 1-C16:0-DCA-2-LPA: C19H35O9P  (intracellular)
   Genes: MetaCyc_GH38_1033_MONOMER or MetaCyc_GH38_2545_MONOMER

677. MNXR63856_i
   sn-glycerol 1-phosphate(2-) + a diacylglycerol prolipoprotein <=> a prolipoprotein + sn-glycerol 3-phosphate(2-)  (intracellular)
   Genes: MetaCyc_GH38_2446_MONOMER

678. MNXR61799_i, EC 3.4.23.36
   a prolipoprotein + H2O <=> a cleaved lipoprotein signal peptide + lipoprotein  (intracellular)
   Genes: MetaCyc_GH38_2501_MONOMER

679. MNXR64198_i
   thioredoxin <=> thioredoxin disulfide + 2 e(-)  (intracellular)

680. MNXR63596_i, EC 1.8.4.11
   thioredoxin + a protein-L-methionine-(S)-S-oxide <=> thioredoxin disulfide + H2O + L-methionine zwitterion  (intracellular)
   Genes: MetaCyc_GH38_5798_MONOMER or MetaCyc_GH38_5800_MONOMER or MetaCyc_GH38_1873_MONOMER or MetaCyc_GH38_2561_MONOMER

681. MNXR61744_i, EC 3.4.11.18
   H2O + a protein with N-terminal methionine <=> L-methionine zwitterion + a peptide  (intracellular)
   Genes: MetaCyc_GH38_1068_MONOMER or MetaCyc_GH38_1971_MONOMER

682. MNXR61742_i, EC 3.4.11.15, 3.4.11.20, 3.4.11.21, 3.4.11.3, 3.4.11.6, 3.4.18.1, 3.4.21.-, 3.4.21.1, 3.4.21.10, 3.4.21.100, 3.4.21.102, 3.4.21.103, 3.4.21.106, 3.4.21.107, 3.4.21.108, 3.4.21.109, 3.4.21.112, 3.4.21.117, 3.4.21.118, 3.4.21.12, 3.4.21.19, 3.4.21.2, 3.4.21.20, 3.4.21.25, 3.4.21.26, 3.4.21.3, 3.4.21.34, 3.4.21.35, 3.4.21.36, 3.4.21.37, 3.4.21.39, 3.4.21.4, 3.4.21.48, 3.4.21.49, 3.4.21.50, 3.4.21.53, 3.4.21.57, 3.4.21.59, 3.4.21.61, 3.4.21.62, 3.4.21.63, 3.4.21.64, 3.4.21.65, 3.4.21.66, 3.4.21.67, 3.4.21.70, 3.4.21.71, 3.4.21.76, 3.4.21.78, 3.4.21.79, 3.4.21.80, 3.4.21.81, 3.4.21.82, 3.4.21.90, 3.4.21.91, 3.4.21.92, 3.4.21.93, 3.4.21.94, 3.4.21.96, 3.4.21.97, 3.4.21.99, 3.4.22.1, 3.4.22.10, 3.4.22.15, 3.4.22.16, 3.4.22.2, 3.4.22.25, 3.4.22.27, 3.4.22.3, 3.4.22.30, 3.4.22.31, 3.4.22.32, 3.4.22.33, 3.4.22.34, 3.4.22.35, 3.4.22.37, 3.4.22.38, 3.4.22.39, 3.4.22.41, 3.4.22.42, 3.4.22.43, 3.4.22.44, 3.4.22.46, 3.4.22.47, 3.4.22.48, 3.4.22.50, 3.4.22.51, 3.4.22.52, 3.4.22.6, 3.4.22.67, 3.4.22.7, 3.4.22.8, 3.4.23.1, 3.4.23.12, 3.4.23.16, 3.4.23.18, 3.4.23.19, 3.4.23.2, 3.4.23.20, 3.4.23.21, 3.4.23.22, 3.4.23.23, 3.4.23.24, 3.4.23.25, 3.4.23.26, 3.4.23.28, 3.4.23.29, 3.4.23.3, 3.4.23.30, 3.4.23.31, 3.4.23.32, 3.4.23.34, 3.4.23.40, 3.4.23.41, 3.4.23.42, 3.4.23.44, 3.4.23.47, 3.4.23.49, 3.4.23.5, 3.4.24.1, 3.4.24.11, 3.4.24.12, 3.4.24.15, 3.4.24.17, 3.4.24.18, 3.4.24.20, 3.4.24.21, 3.4.24.22, 3.4.24.23, 3.4.24.24, 3.4.24.25, 3.4.24.26, 3.4.24.27, 3.4.24.28, 3.4.24.29, 3.4.24.30, 3.4.24.31, 3.4.24.33, 3.4.24.34, 3.4.24.35, 3.4.24.36, 3.4.24.37, 3.4.24.38, 3.4.24.39, 3.4.24.40, 3.4.24.41, 3.4.24.42, 3.4.24.43, 3.4.24.44, 3.4.24.45, 3.4.24.46, 3.4.24.47, 3.4.24.48, 3.4.24.49, 3.4.24.50, 3.4.24.51, 3.4.24.52, 3.4.24.53, 3.4.24.54, 3.4.24.6, 3.4.24.60, 3.4.24.61, 3.4.24.62, 3.4.24.63, 3.4.24.65, 3.4.24.66, 3.4.24.67, 3.4.24.69, 3.4.24.72, 3.4.24.73, 3.4.24.74, 3.4.24.78, 3.4.24.81, 3.4.24.83, 3.4.24.85, 3.4.25.1, 5.3.4.1
   protein polypeptide chain <=> a peptide  (intracellular)
   Genes: MetaCyc_GH38_1043_MONOMER or MetaCyc_GH38_2606_MONOMER or MetaCyc_GH38_2847_MONOMER or MetaCyc_GH38_3868_MONOMER or MetaCyc_GH38_1889_MONOMER or MetaCyc_GH38_1887_MONOMER

683. MNXR61806_i, EC 3.4.24.32, 3.5.1.28
   H2O + peptidoglycan <=> N-acetylmuramate + a peptide  (intracellular)
   Genes: MetaCyc_GH38_1513_MONOMER or MetaCyc_GH38_2552_MONOMER

684. MNXR61739_i, EC 3.4.11.1, 3.4.11.14, 3.4.11.16, 3.4.11.9, 3.4.16.5, 3.4.17.1, 3.4.17.18, 3.4.17.19
   H2O + a peptide <=> an L-amino acid + a peptide  (intracellular)
   Genes: MetaCyc_GH38_2452_MONOMER

685. MNXR61750_i, EC 3.4.13.19
   dipeptide <=> 2 an L-amino acid  (intracellular)
   Genes: MetaCyc_GH38_3511_MONOMER or MetaCyc_GH38_5099_MONOMER

686. MNXR61740_i, EC 3.4.11.10, 3.4.11.24
   an L-amino acid + a peptide <=> a peptide  (intracellular)
   Genes: MetaCyc_GH38_5079_MONOMER

687. MNXR61754_i, EC 3.4.14.11
   H2O + protein polypeptide chain <=> a peptide + dipeptide  (intracellular)
   Genes: MetaCyc_GH38_5135_MONOMER

688. MNXR61786_i, EC 3.4.21.89
   H2O + a peptide with a leader sequence <=> a leader sequence + a peptide  (intracellular)
   Genes: MetaCyc_GH38_1046_MONOMER

689. MNXR61783_i, EC 3.4.21.83, 3.4.24.16, 3.4.24.70
   oligopeptide <=> a peptide  (intracellular)
   Genes: MetaCyc_GH38_2108_MONOMER

690. MNXR61747_i, EC 3.4.11.5
   L-proline + a peptide <=> a L-prolyl peptide + H2O  (intracellular)
   Genes: MetaCyc_GH38_5984_MONOMER or MetaCyc_GH38_4086_MONOMER

691. MNXR61958_i, EC 2.3.2.2
   5-L-glutamyl amino acid + a peptide <=> a (5-L-glutamyl)-L-peptide + an L-amino acid  (intracellular)
   Genes: MetaCyc_GH38_5825_MONOMER or MetaCyc_GH38_6692_MONOMER or MetaCyc_GH38_4145_MONOMER or MetaCyc_GH38_4678_MONOMER or MetaCyc_GH38_2669_MONOMER or MetaCyc_GH38_2870_MONOMER

692. MNXR61809_i, EC 3.4.24.57
   H2O + a O-sialoglycoprotein <=> a peptide  (intracellular)
   Genes: MetaCyc_GH38_3853_MONOMER

693. MNXR61801_i, EC 3.4.23.43
   a cleaved type IV prepillin + a peptide <=> a type IV prepillin  (intracellular)
   Genes: MetaCyc_GH38_524_MONOMER

694. 2'-Deoxyribonucleoside diphosphate:oxidized-thioredoxin 2'-oxidoreductase (MNXR7457_i), EC 1.17.4.1
   thioredoxin + ribonucleoside diphosphate <=> thioredoxin disulfide + H2O + 2'-deoxyribonucleoside diphosphate  (intracellular)
   Genes: MetaCyc_GH38_6300_MONOMER or MetaCyc_GH38_543_MONOMER or MetaCyc_GH38_544_MONOMER

695. (S)-3-methyl-2-oxopentanoate:NAD+ 2-oxidoreductase (CoA-methylbutanoylating) (MNXR32040_i), EC 1.2.1.-, 1.2.1.25
   CoA + (S)-3-methyl-2-oxovalerate + NAD(+) <=> NADH(2-) + CO(2) + 2-methylbutanoyl-CoA  (intracellular)
   Genes: MetaCyc_GH38_1172_MONOMER

696. MNXR64018_i, EC 2.3.1.41
   a cis-delta19-C38:1-[acp] + a malonyl-[acp] <=> a cis-delta21-3-oxo-C40:1-[acp] + CO(2) + holo-[acyl-carrier protein]  (intracellular)
   Genes: MetaCyc_GH38_4164_MONOMER

697. MNXR64033_i, EC 2.3.1.41
   a cis-delta7-C26:1-[acp] + a malonyl-[acp] <=> a cis-delta9-3-oxo-C28:1-[acp] + CO(2) + holo-[acyl-carrier protein]  (intracellular)
   Genes: MetaCyc_GH38_4164_MONOMER

698. MNXR37887_i, EC 3.1.2.14
   H2O + a palmitoyl-[acp] <=> H(+) + palmitate + holo-[acyl-carrier protein]  (intracellular)

699. MNXR37790_i
   a 3-oxo-petroslinoyl-[acp] + CO(2) + holo-[acyl-carrier protein] <=> a Δ4-hexadecenoyl-[acp] + a malonyl-[acp]  (intracellular)

700. MNXR63775_i, EC 3.1.2.14
   H2O + a stearoyl-[acp] <=> H(+) + stearate + holo-[acyl-carrier protein]  (intracellular)

701. phytanoyl-CoA, 2-oxoglutarate:oxygen oxidoreductase (2-hydroxylating) (MNXR4258_i), EC 1.14.11.18
   CO(2) + succinate(2-) + 2-hydroxyphytanoyl-CoA(4-) <=> 2-oxoglutarate + dioxygen + phytanoyl-CoA(4-)  (intracellular)
   Genes: MetaCyc_GH38_5529_MONOMER or MetaCyc_GH38_3062_MONOMER

702. MNXR64142_i, EC 1.14.11.-
   CO(2) + succinate(2-) + a 2-hydroxy-3-methyl-branched 2,3,4-saturated fatty acyl-CoA <=> 2-oxoglutarate + dioxygen + a 3-methyl-branched 2,3,4-saturated fatty acyl-CoA  (intracellular)
   Genes: MetaCyc_GH38_5529_MONOMER or MetaCyc_GH38_3062_MONOMER

703. MNXR61480_i, EC 1.2.7.3
   CO(2) + 2 reduced ferredoxin + succinyl-CoA <=> CoA + 2 oxidized ferredoxin + 2-oxoglutarate  (intracellular)

704. 2-oxoglutarate:oxygen oxidoreductase (decarboxylating, ethylene-forming) (MNXR9562_i), EC 1.13.12.19
   2 H(+) + 2-oxoglutarate + dioxygen <=> 3 CO(2) + H2O + ethene  (intracellular)

705. 3-methyl-2-oxobutanoate:NAD+ oxidoreductase (CoA-mehtylpropanoylating) (MNXR3956_i), EC 1.2.1.25
   CoA + 3-methyl-2-oxobutanoate + NAD(+) <=> NADH(2-) + CO(2) + isobutyryl-CoA  (intracellular)
   Genes: MetaCyc_GH38_1172_MONOMER

706. 3-(indol-3-yl)pyruvate:ferredoxin oxidoreductase (decarboxylating,CoA-indole-acetylating) (MNXR8401_i), EC 1.2.7.8
   CO(2) + reduced ferredoxin + indol-3-ylacetyl-CoA(4-) <=> CoA + oxidized ferredoxin + 3-(indol-3-yl)pyruvate  (intracellular)
   Genes: MetaCyc_GH38_5771_MONOMER or MetaCyc_GH38_252_MONOMER

707. MNXR61479_i, EC 1.2.7.2
   CO(2) + reduced ferredoxin + propanoyl-CoA <=> CoA + 2-oxobutanoate + oxidized ferredoxin  (intracellular)
   Genes: MetaCyc_GH38_2923_MONOMER

708. MNXR22552_i, EC 1.1.1.-
   NADH(2-) + CO(2) + D-ribulose 5-phosphate(2-) <=> 6-phosphonatooxy-D-gluconate + NAD(+)  (intracellular)